Gut microbiome atlas model msp_0152: Reactions with no subsystem (part 3 of 3)
Organism: [Ruminococcus] faecis (metagenomic species pangenome msp_0152)
573 reactions.

382. NADH:ubiquinone oxidoreductase (rxn06108), EC 1.6.5.3
   NADH + H+ + Q → NAD + QH2  (cytosol)

383. UDPgalactose:beta-D-galactosyl-1,4-N-acetyl-D-glucosaminide (rxn06244), EC 2.4.1.87
   UDP-galactose + beta-D-Galactosyl-1,4-N-acetyl-D-glucosaminyl-R ⇌ UDP + alpha-D-Galactosyl-1,3-beta-D-galactosyl-1,4-N-acetyl-D- glucosaminyl-R  (cytosol)

384. rxn06285, EC 2.1.1.72
   S-Adenosyl-L-methionine + DNA adenine → S-Adenosyl-homocysteine + H+ + DNA 6-methylaminopurine  (cytosol)

385. tRNA-uridine uracilmutase (rxn06298), EC 5.4.99.12
   tRNA uridine → tRNA pseudouridine  (cytosol)

386. Plasmenylcholine 2-acylhydrolase (rxn06312), EC 3.1.1.4
   H2O + Plasmenylcholine → H+ + 1-Alkenylglycerophosphocholine + Alkanate  (cytosol)

387. 1-(1-Alkenyl)-sn-glycero-3-phosphocholine acylhydrolase (rxn03102), EC 3.1.1.5
   H2O + 1-Alkenylglycerophosphocholine → H+ + Glycerophosphocholine + Alkenate  (cytosol)

388. alpha-L-fucoside fucohydrolase (rxn06328), EC 3.2.1.51
   H2O + alpha-L-Fucoside → Alcohol + L-Fucose  (cytosol)

389. (3R)-3-Hydroxyacyl-CoA hydro-lyase (rxn06347), EC 4.2.1.17
   (R)-3-Hydroxyacyl-CoA ⇌ H2O + cis-2,3-Dehydroacyl-CoA  (cytosol)

390. S-Adenosyl-L-methionine:unsaturated-phospholipid methyltransferase (rxn06373), EC 2.1.1.79
   S-Adenosyl-L-methionine + Phospholipid olefinic fatty acid → S-Adenosyl-homocysteine + H+ + Phospholipid cyclopropane fatty acid  (cytosol)

391. rxn06394, EC 3.2.1.18
   H2O + GM3 → Neu5Ac + LacCer  (cytosol)

392. GDP-L-fucose:1,4-beta-D-galactosyl-N-acetyl-D-glucosaminyl-R (rxn06400), EC 2.4.1.152
   GDP-L-fucose + 1,4-beta-Galactosyl-N-acetyl-D-glucosaminyl-R ⇌ GDP + 1,4-beta-D-Galactosyl-(alpha-1,3-L-fucosyl)-N-acetyl-D-glucosaminyl- R  (cytosol)

393. tRNA-guanine:queuine tRNA-ribosyltransferase (rxn06485), EC 2.4.2.29
   Base Q + tRNA guanine → H+ + Guanine + tRNA queuine  (cytosol)

394. Monocarboxylic acid amide amidohydrolase (rxn06522), EC 3.5.1.4
   H2O + Monocarboxylic acid amide → NH3 + Carboxylic acid  (cytosol)

395. UDPglucose:poly(glycerol-phosphate) alpha-D-glucosyltransferase (rxn06565), EC 2.4.1.52
   UDP-glucose + (Glycerophosphate)n ⇌ UDP + alpha-D-Glucosylpoly(glycerol phosphate)  (cytosol)

396. GDP-L-fucose:beta-D-galactosyl-R 2-fucosyltransferase (rxn06581), EC 2.4.1.69
   GDP-L-fucose + beta-D-Galactosyl-R ⇌ GDP + alpha-L-Fucosyl-1,2-beta-D-galactosyl-R  (cytosol)

397. S-(2-Hydroxyacyl)glutathione hydrolase (rxn06584), EC 3.1.2.6
   H2O + S-(2-Hydroxyacyl)glutathione → GSH + 2-Hydroxy carboxylate  (cytosol)

398. arsenate reductase (rxn08171), EC 1.20.4.1
   2 GSH + 2 H+ + Arsenate ⇌ H2O + Oxidized glutathione + Arsenite  (cytosol)

399. Aminoacyl-tRNA aminoacylhydrolase (rxn06624), EC 3.1.1.29
   H2O + N-Substituted aminoacyl-tRNA → H+ + tRNA + N-Substituted amino acid  (cytosol)

400. Digalactosyl-diacylglycerol galactohydrolase (rxn06701), EC 3.2.1.22
   H2O + DGDG → Galactose + MGDG  (cytosol)

401. rxn06760, EC 3.2.1.18
   H2O + GD1a → Neu5Ac + GM1  (cytosol)

402. D-Galactosyl-N-acetyl-D-galactosaminyl-(N-acetylneuraminyl)-D- (rxn06751), EC 3.2.1.23
   H2O + GM1 → Galactose + GM2  (cytosol)

403. rxn06752, EC 3.2.1.18
   H2O + GM2 → Neu5Ac + GA2  (cytosol)

404. Cyanoglycoside glucohydrolase (rxn06823), EC 3.2.1.21
   H2O + Cyanoglycoside → D-Glucose + Cyanohydrin  (cytosol)

405. rxn06889, EC 1.1.1.1
   cis-3-Chloro-2-propene-1-ol → 2 H+ + cis-3-Chloroallyl aldehyde  (cytosol)

406. Formyl-L-methionyl peptide amidohydrolase (rxn06947), EC 3.5.1.88
   H2O + Formyl-L-methionyl peptide ⇌ Formate + H+ + Methionyl peptide  (cytosol)

407. rxn07056, EC 3.5.1.1, 3.5.1.2, 3.5.1.3, 3.5.1.4, 3.5.1.5, 3.5.1.6, 3.5.1.12, 3.5.1.19, 3.5.1.20, 3.5.1.29, 3.5.1.30, 3.5.1.35, 3.5.1.38, 3.5.1.42, 3.5.1.43, 3.5.1.44
   H2O + Amide → NH3 + Carboxylic acid  (cytosol)

408. FAD AMP-lyase (cyclic-FMN-forming) (rxn07452), EC 4.6.1.15
   AMP + Riboflavin cyclic-4',5'-phosphate → FAD  (cytosol)

409. rxn07846, EC 4.6.1.-
   2 GTP ⇌ 2 PPi + cdiGMP  (cytosol)

410. 3-oxoacyl-[acyl-carrier-protein] reductase (n-C4:0) (rxn07994), EC 1.1.1.100
   NADPH + H+ + Acetoacetyl-ACP → NADP + (R)-3-Hydroxyacyl-[acyl-carrier protein]  (cytosol)

411. 3-oxoacyl-[acyl-carrier-protein] synthase (n-C12:1) (rxn07997), EC 2.3.1.41
   H+ + Malonyl-acyl-carrierprotein- + cis-dec-3-enoyl-[acyl-carrier protein] → CO2 + ACP + 3-oxo-cis-dodec-5-enoyl-[acyl-carrier protein]  (cytosol)

412. 3-oxoacyl-[acyl-carrier-protein] reductase (n-C12:1) (rxn07987), EC 1.1.1.100
   NADPH + H+ + 3-oxo-cis-dodec-5-enoyl-[acyl-carrier protein] → NADP + (R)-3-hydroxy-cis-dodec-5-enoyl-[acyl-carrier protein]  (cytosol)

413. 3-oxoacyl-[acyl-carrier-protein] synthase (n-C18:0) (rxn08001), EC 2.3.1.41
   H+ + Malonyl-acyl-carrierprotein- + Palmitoyl-ACP → CO2 + ACP + 3-Oxooctadecanoyl-[acyl-carrier protein]  (cytosol)

414. 3-oxoacyl-[acyl-carrier-protein] reductase (n-C18:0) (rxn07992), EC 1.1.1.100
   NADPH + H+ + 3-Oxooctadecanoyl-[acyl-carrier protein] → NADP + R-3-Hydroxyoctadecanoyl-acyl-carrierprotein-  (cytosol)

415. Arbutin 6-phosphate glucohydrolase (rxn08025), EC 3.2.1.86
   H2O + Arbutin-6P → D-glucose-6-phosphate + Quinol  (cytosol)

416. Biotin synthase (rxn08180), EC 2.8.1.6
   S-Adenosyl-L-methionine + S + Dethiobiotin → L-Methionine + H+ + BIOT + 5'-Deoxyadenosine  (cytosol)

417. cyclopropane fatty acid synthase (Phosphatidylglycerol, n-C16:0) (rxn08207), EC 2.1.1.79
   2 S-Adenosyl-L-methionine + Phosphatidylglycerol dihexadec-9-enoyl → 2 S-Adenosyl-homocysteine + 2 H+ + cyclopropane phosphatidylglycerol dihexadec-9,10-cyclo-anoyl  (cytosol)

418. cyclopropane fatty acid synthase (Phosphatidylglycerol, n-C18:0) (rxn08209), EC 2.1.1.79
   2 S-Adenosyl-L-methionine + Phosphatidylglycerol dioctadec-11-enoyl → 2 S-Adenosyl-homocysteine + 2 H+ + cyclopropane phosphatidylglycerol dioctadec-11,12-cyclo-anoyl  (cytosol)

419. diacylglycerol kinase (n-C12:0) (rxn08294), EC 2.7.1.107
   ATP + 1,2-Diacyl-sn-glycerol didodecanoyl → ADP + 1,2-didodecanoyl-sn-glycerol 3-phosphate  (cytosol)

420. diacylglycerol kinase (n-C14:0) (rxn08295), EC 2.7.1.107
   ATP + 1,2-Diacyl-sn-glycerol ditetradecanoyl → ADP + 1,2-ditetradecanoyl-sn-glycerol 3-phosphate  (cytosol)

421. diacylglycerol kinase (n-C14:1) (rxn08296), EC 2.7.1.107
   ATP + 1,2-Diacyl-sn-glycerol ditetradec-7-enoyl → ADP + 1,2-ditetradec-7-enoyl-sn-glycerol 3-phosphate  (cytosol)

422. diacylglycerol kinase (n-C16:0) (rxn08297), EC 2.7.1.107
   ATP + 1,2-Diacyl-sn-glycerol dihexadecanoyl → ADP + 1,2-dihexadecanoyl-sn-glycerol 3-phosphate  (cytosol)

423. diacylglycerol kinase (n-C16:1) (rxn08298), EC 2.7.1.107
   ATP + 1,2-Diacyl-sn-glycerol dihexadec-9-enoyl → ADP + 1,2-dihexadec-9-enoyl-sn-glycerol 3-phosphate  (cytosol)

424. diacylglycerol kinase (n-C18:0) (rxn08299), EC 2.7.1.107
   ATP + 1,2-Diacyl-sn-glycerol dioctadecanoyl → ADP + 1,2-dioctadecanoyl-sn-glycerol 3-phosphate  (cytosol)

425. diacylglycerol kinase (n-C18:1) (rxn08300), EC 2.7.1.107
   ATP + 1,2-Diacyl-sn-glycerol dioctadec-11-enoyl → ADP + 1,2-dioctadec-11-enoyl-sn-glycerol 3-phosphate  (cytosol)

426. enoyl-[acyl-carrier-protein] reductase (NADH) (n-C12:1) (rxn08386), EC 1.3.1.9
   NADH + H+ + trans-3-cis-5-dodecenoyl-[acyl-carrier protein] → NAD + cis-dodec-5-enoyl-[acyl-carrier protein]  (cytosol)

427. 3-oxoacyl-[acyl-carrier-protein] synthase (n-C14:1) (rxn07998), EC 2.3.1.41
   H+ + Malonyl-acyl-carrierprotein- + cis-dodec-5-enoyl-[acyl-carrier protein] → CO2 + ACP + 3-oxo-cis-myristol-7-eoyl-[acyl-carrier protein]  (cytosol)

428. 3-oxoacyl-[acyl-carrier-protein] reductase (n-C14:1) (rxn07989), EC 1.1.1.100
   NADPH + H+ + 3-oxo-cis-myristol-7-eoyl-[acyl-carrier protein] → NADP + (R)-3-hydroxy-cis-myristol-7-eoyl-[acyl-carrier protein]  (cytosol)

429. enoyl-[acyl-carrier-protein] reductase (NADH) (n-C14:1) (rxn08390), EC 1.3.1.9
   NADH + H+ + trans-3-cis-7-myristoleoyl-[acyl-carrier protein] → NAD + Tetradecenoyl-ACP  (cytosol)

430. 3-oxoacyl-[acyl-carrier-protein] synthase (n-C16:1) (rxn08000), EC 2.3.1.41
   H+ + Malonyl-acyl-carrierprotein- + Tetradecenoyl-ACP → CO2 + ACP + 3-oxo-cis-palm-9-eoyl-[acyl-carrier protein]  (cytosol)

431. 3-oxoacyl-[acyl-carrier-protein] reductase (n-C16:1) (rxn07991), EC 1.1.1.100
   NADPH + H+ + 3-oxo-cis-palm-9-eoyl-[acyl-carrier protein] → NADP + (R)-3-hydroxy-cis-palm-9-eoyl-[acyl-carrier protein]  (cytosol)

432. enoyl-[acyl-carrier-protein] reductase (NADH) (n-C16:1) (rxn08394), EC 1.3.1.9
   NADH + H+ + trans-3-cis-9-palmitoleoyl-[acyl-carrier protein] → NAD + Hexadecenoyl-ACP  (cytosol)

433. 3-oxoacyl-[acyl-carrier-protein] synthase (n-C18:1) (rxn08002), EC 2.3.1.41
   H+ + Malonyl-acyl-carrierprotein- + Hexadecenoyl-ACP → CO2 + ACP + 3-oxo-cis-vacc-11-enoyl-[acyl-carrier protein]  (cytosol)

434. 3-oxoacyl-[acyl-carrier-protein] reductase (n-C18:1) (rxn07993), EC 1.1.1.100
   NADPH + H+ + 3-oxo-cis-vacc-11-enoyl-[acyl-carrier protein] → NADP + (R)-3-hydroxy-cis-vacc-11-enoyl-[acyl-carrier protein]  (cytosol)

435. enoyl-[acyl-carrier-protein] reductase (NADH) (n-C18:0) (rxn08396), EC 1.3.1.9
   NADH + H+ + trans-octadec-2-enoyl-[acyl-carrier protein] → NAD + Octadecanoyl-ACP  (cytosol)

436. enoyl-[acyl-carrier-protein] reductase (NADH) (n-C18:1) (rxn08398), EC 1.3.1.9
   NADH + H+ + trans-3-cis-11-vacceoyl-[acyl-carrier protein] → NAD + Octadecenoyl-ACP  (cytosol)

437. 3-hydroxyacyl-CoA dehydratase (3-hydroxyoctadecanoyl-CoA) (rxn08413), EC 4.2.1.17
   H2O + (2E)-Octadecenoyl-CoA → (S)-3-Hydroxyoctadecanoyl-CoA  (cytosol)

438. fatty-acid-CoA ligase (decanoate transport via vectoral Co-A coupling) (rxn08448), EC 6.2.1.3
   ATP + CoA + H+ + Decanoate → PPi + AMP + Decanoyl-CoA  (cytosol)

439. fatty-acid-CoA ligase (hexanoate transport via vectoral Co-A coupling) (rxn08456), EC 6.2.1.3
   ATP + CoA + H+ + Hexanoate → PPi + AMP + Hexanoyl-CoA  (cytosol)

440. fatty-acid-CoA ligase (octanoate transport via vectoral Co-A coupling) (rxn08457), EC 6.2.1.3
   ATP + CoA + H+ + octanoate → PPi + AMP + Octanoyl-CoA  (cytosol)

441. Glycerophosphodiester phosphodiesterase (Glycerophosphoserine) (rxn08668), EC 3.1.4.46
   H2O + Glycerophosphoserine → L-Serine + Glycerol-3-phosphate  (cytosol)

442. 2,3-Dihydroxybenzoate:L-serine ligase (rxn01097), EC 6.3.2.14
   ATP + L-Serine + 2,3-Dihydroxybenzoate → ADP + Phosphate + H+ + 2,3-Dihydroxy-N-benzoyl-L-serine  (cytosol)

443. 2,3-Dihydroxybenzoate:L-serine ligase (rxn01098), EC 6.3.2.14
   ATP + L-Serine + 2,3-Dihydroxybenzoate → PPi + AMP + 2,3-Dihydroxy-N-benzoyl-L-serine  (cytosol)

444. Phosphatidylserine syntase (Ecoli) (rxn10111), EC 2.7.8.8
   L-Serine + CDP-diacylglycerol → CMP + phosphatidylserine (Ecoli)  (cytosol)

445. Phosphatidylserine decarboxylase (Ecoli) (rxn10110), EC 4.1.1.65
   H+ + phosphatidylserine (Ecoli) → CO2 + Phosphatidylethanolamine (Ecoli)  (cytosol)

446. Lysyl-tRNA synthetase (rxn08857), EC 6.1.1.6
   ATP + L-Lysine + H+ + tRNA(Lys) → PPi + AMP + L-Lysine-tRNA (Lys)  (cytosol)

447. murein L,D-carboxypeptidase (murein5px4p) (periplasm) (rxn08926), EC 3.4.17.13
   H2O + two disacharide linked murein units, pentapeptide crosslinked tetrapeptide (A2pm->D-ala) (middle of chain) ⇌ Ala-Ala + two disacharide linked murein units, tripeptide crosslinked tetrapeptide (A2pm->D-ala) (middle of chain)  (cytosol)

448. murein L,D-carboxypeptidase (murein5p5p) (periplasm) (rxn08928), EC 3.4.17.13
   H2O + two linked disacharide pentapeptide murein units (uncrosslinked, middle of chain) ⇌ Ala-Ala + two linked disacharide pentapeptide and tripeptide murein units (uncrosslinked, middle of chain)  (cytosol)

449. 5'-nucleotidase (dIMP) (rxn09010), EC 3.1.3.5
   H2O + dIMP → Phosphate + H+ + Deoxyinosine  (cytosol)

450. Nucleoside triphosphate tripolyhydrolase (rxn09016), EC 3.1.5.1
   H2O + GTP → H+ + Guanosine + Triphosphate  (cytosol)

451. phosphoadenylyl-sulfate reductase (glutaredoxin) (rxn09069), EC 1.8.4.8
   3-phosphoadenylylsulfate + glutaredoxin (reduced) → Adenosine 3-5-bisphosphate + Sulfite + glutaredoxin (oxidized)  (cytosol)

452. Adenosine 3',5'-bisphosphate 3'(2')-phosphohydrolase (rxn00137), EC 3.1.3.7
   H2O + Adenosine 3-5-bisphosphate → Phosphate + AMP + H+  (cytosol)

453. Phospholipase A1 (phosphatidylglycerol, n-C12:0) (periplasm) (rxn09137), EC 3.1.1.32
   H2O + Phosphatidylglycerol didodecanoyl → H+ + ddca + 2-Acyl-sn-glycero-3-phosphoglycerol dodecanoyl  (cytosol)

454. Lysophospholipase L2 (2-acylglycerophosphoglycerol, n-C12:0) (rxn08845), EC 3.1.1.5
   H2O + 2-Acyl-sn-glycero-3-phosphoglycerol dodecanoyl → H+ + ddca + Glycerophosphoglycerol  (cytosol)

455. Glycerophosphodiester phosphodiesterase (Glycerophosphoglycerol) (rxn08669), EC 3.1.4.46
   H2O + Glycerophosphoglycerol → Glycerol-3-phosphate + Glycerol  (cytosol)

456. Phospholipase A1 (phosphatidylglycerol, n-C14:0) (periplasm) (rxn09138), EC 3.1.1.32
   H2O + Phosphatidylglycerol ditetradecanoyl → H+ + Myristic acid + 2-Acyl-sn-glycero-3-phosphoglycerol tetradecanoyl  (cytosol)

457. Lysophospholipase L2 (2-acylglycerophosphoglycerol, n-C14:0) (rxn08846), EC 3.1.1.5
   H2O + 2-Acyl-sn-glycero-3-phosphoglycerol tetradecanoyl → H+ + Glycerophosphoglycerol + Myristic acid  (cytosol)

458. Phospholipase A1 (phosphatidylglycerol, n-C14:1) (periplasm) (rxn09139), EC 3.1.1.32
   H2O + Phosphatidylglycerol ditetradec-7-enoyl → H+ + tetradecenoate + 2-Acyl-sn-glycero-3-phosphoglycerol tetradec-7-enoyl  (cytosol)

459. Lysophospholipase L2 (2-acylglycerophosphoglycerol, n-C14:1) (rxn08847), EC 3.1.1.5
   H2O + 2-Acyl-sn-glycero-3-phosphoglycerol tetradec-7-enoyl → H+ + Glycerophosphoglycerol + tetradecenoate  (cytosol)

460. Phospholipase A1 (phosphatidylglycerol, n-C16:0) (periplasm) (rxn09140), EC 3.1.1.32
   H2O + Phosphatidylglycerol dihexadecanoyl → H+ + Palmitate + 2-Acyl-sn-glycero-3-phosphoglycerol hexadecanoyl  (cytosol)

461. Lysophospholipase L2 (2-acylglycerophosphoglycerol, n-C16:0) (rxn08848), EC 3.1.1.5
   H2O + 2-Acyl-sn-glycero-3-phosphoglycerol hexadecanoyl → H+ + Palmitate + Glycerophosphoglycerol  (cytosol)

462. Phospholipase A1 (phosphatidylglycerol, n-C16:1) (periplasm) (rxn09141), EC 3.1.1.32
   H2O + Phosphatidylglycerol dihexadec-9-enoyl → H+ + hexadecenoate + 2-Acyl-sn-glycero-3-phosphoglycerol hexadec-9-enoyl  (cytosol)

463. Lysophospholipase L2 (2-acylglycerophosphoglycerol, n-C16:1) (rxn08849), EC 3.1.1.5
   H2O + 2-Acyl-sn-glycero-3-phosphoglycerol hexadec-9-enoyl → H+ + Glycerophosphoglycerol + hexadecenoate  (cytosol)

464. Phospholipase A1 (phosphatidylglycerol, n-C18:0) (periplasm) (rxn09142), EC 3.1.1.32
   H2O + Phosphatidylglycerol dioctadecanoyl → H+ + ocdca + 2-Acyl-sn-glycero-3-phosphoglycerol octadecanoyl  (cytosol)

465. Lysophospholipase L2 (2-acylglycerophosphoglycerol, n-C18:0) (rxn08850), EC 3.1.1.5
   H2O + 2-Acyl-sn-glycero-3-phosphoglycerol octadecanoyl → H+ + ocdca + Glycerophosphoglycerol  (cytosol)

466. Phospholipase A1 (phosphatidylglycerol, n-C18:1) (periplasm) (rxn09143), EC 3.1.1.32
   H2O + Phosphatidylglycerol dioctadec-11-enoyl → H+ + octadecenoate + 2-Acyl-sn-glycero-3-phosphoglycerol octadec-11-enoyl  (cytosol)

467. Lysophospholipase L2 (2-acylglycerophosphoglycerol, n-C18:1) (rxn08851), EC 3.1.1.5
   H2O + 2-Acyl-sn-glycero-3-phosphoglycerol octadec-11-enoyl → H+ + Glycerophosphoglycerol + octadecenoate  (cytosol)

468. Phospholipase A2 (phosphatidylglycerol, n-C12:0) (periplasm) (rxn09158), EC 3.1.1.4
   H2O + Phosphatidylglycerol didodecanoyl → H+ + ddca + 1-Acyl-sn-glycero-3-phosphoglycerol dodecanoyl  (cytosol)

469. Lysophospholipase L1 (2-acylglycerophosphoglycerol, n-C12:0) (periplasm) (rxn08810), EC 3.1.1.5
   H2O + 1-Acyl-sn-glycero-3-phosphoglycerol dodecanoyl → H+ + ddca + Glycerophosphoglycerol  (cytosol)

470. Phospholipase A2 (phosphatidylglycerol, n-C14:0) (periplasm) (rxn09159), EC 3.1.1.4
   H2O + Phosphatidylglycerol ditetradecanoyl → H+ + Myristic acid + 1-Acyl-sn-glycero-3-phosphoglycerol tetradecanoyl  (cytosol)

471. Lysophospholipase L1 (2-acylglycerophosphoglycerol, n-C14:0) (periplasm) (rxn08811), EC 3.1.1.5
   H2O + 1-Acyl-sn-glycero-3-phosphoglycerol tetradecanoyl → H+ + Glycerophosphoglycerol + Myristic acid  (cytosol)

472. Phospholipase A2 (phosphatidylglycerol, n-C14:1) (periplasm) (rxn09160), EC 3.1.1.4
   H2O + Phosphatidylglycerol ditetradec-7-enoyl → H+ + tetradecenoate + 1-Acyl-sn-glycero-3-phosphoglycerol tetradec-7-enoyl  (cytosol)

473. Lysophospholipase L1 (2-acylglycerophosphoglycerol, n-C14:1) (periplasm) (rxn08812), EC 3.1.1.5
   H2O + 1-Acyl-sn-glycero-3-phosphoglycerol tetradec-7-enoyl → H+ + Glycerophosphoglycerol + tetradecenoate  (cytosol)

474. Phospholipase A2 (phosphatidylglycerol, n-C16:0) (periplasm) (rxn09161), EC 3.1.1.4
   H2O + Phosphatidylglycerol dihexadecanoyl → H+ + Palmitate + 1-Acyl-sn-glycero-3-phosphoglycerol hexadecanoyl  (cytosol)

475. Lysophospholipase L1 (2-acylglycerophosphoglycerol, n-C16:0) (periplasm) (rxn08813), EC 3.1.1.5
   H2O + 1-Acyl-sn-glycero-3-phosphoglycerol hexadecanoyl → H+ + Palmitate + Glycerophosphoglycerol  (cytosol)

476. Phospholipase A2 (phosphatidylglycerol, n-C16:1) (periplasm) (rxn09162), EC 3.1.1.4
   H2O + Phosphatidylglycerol dihexadec-9-enoyl → H+ + hexadecenoate + 1-Acyl-sn-glycero-3-phosphoglycerol hexadec-9-enoyl  (cytosol)

477. Lysophospholipase L1 (2-acylglycerophosphoglycerol, n-C16:1) (periplasm) (rxn08814), EC 3.1.1.5
   H2O + 1-Acyl-sn-glycero-3-phosphoglycerol hexadec-9-enoyl → H+ + Glycerophosphoglycerol + hexadecenoate  (cytosol)

478. Phospholipase A2 (phosphatidylglycerol, n-C18:0) (periplasm) (rxn09163), EC 3.1.1.4
   H2O + Phosphatidylglycerol dioctadecanoyl → H+ + ocdca + 1-Acyl-sn-glycero-3-phosphoglycerol octadecanoyl  (cytosol)

479. Lysophospholipase L1 (2-acylglycerophosphoglycerol, n-C18:0) (periplasm) (rxn08815), EC 3.1.1.5
   H2O + 1-Acyl-sn-glycero-3-phosphoglycerol octadecanoyl → H+ + ocdca + Glycerophosphoglycerol  (cytosol)

480. Phospholipase A2 (phosphatidylglycerol, n-C18:1) (periplasm) (rxn09164), EC 3.1.1.4
   H2O + Phosphatidylglycerol dioctadec-11-enoyl → H+ + octadecenoate + 1-Acyl-sn-glycero-3-phosphoglycerol octadec-11-enoyl  (cytosol)

481. Lysophospholipase L1 (2-acylglycerophosphoglycerol, n-C18:1) (periplasm) (rxn08816), EC 3.1.1.5
   H2O + 1-Acyl-sn-glycero-3-phosphoglycerol octadec-11-enoyl → H+ + Glycerophosphoglycerol + octadecenoate  (cytosol)

482. polyphosphate kinase (rxn09176), EC 2.7.4.1
   ATP + Phosphate + H+ ⇌ ADP + PPi  (cytosol)

483. Sulfate adenyltransferase (rxn09240), EC 2.7.7.4
   H2O + ATP + GTP + Sulfate → Phosphate + PPi + GDP + APS  (cytosol)

484. UDP-N-acetyl-D-glucosamine pyrophosphohydrolase (periplasm) (rxn09341), EC 3.6.1.45
   H2O + UDP-N-acetylglucosamine → UMP + N-Acetyl-D-glucosamine1-phosphate  (cytosol)

485. UDPgalactose pyrophosphohydrolase (rxn09348), EC 3.6.1.45
   H2O + UDP-galactose → UMP + D-Galactose 1-phosphate  (cytosol)

486. UDP-D-glucuronate pyrophosphohydrolase (periplasm) (rxn09355), EC 3.6.1.45
   H2O + UDPglucuronate → UMP + D-Glucuronate 1-phosphate  (cytosol)

487. L-sorbitol dehydrogenase (L-sorbose-producing) (rxn09395), EC 1.1.1.14
   NADH + H+ + L-Sorbose → NAD + D-Gulitol  (cytosol)

488. 1,4-alpha-glucan branching enzyme (rxn09399), EC 2.4.1.18
   Amylose ⇌ Glycogen  (cytosol)

489. cpd00155 phosphorylase (rxn05740), EC 2.4.1.1
   Phosphate + H+ + Glycogen ⇌ Glucose-1-phosphate + glycogen(n-1)  (cytosol)

490. glycogen phosphorylase (rxn10363), EC 2.4.1.1
   Phosphate + H+ + branching glycogen ⇌ Glucose-1-phosphate + glycogen(n-1)branch  (cytosol)

491. glycogen synthase (ADPGlc) (rxn08615), EC 2.4.1.21
   ADPglucose + glycogen(n-1) ⇌ ADP + Glycogen  (cytosol)

492. 1,4-alpha-glucan branching enzyme (glycogen -> bglycogen) (rxn08605), EC 2.4.1.18
   Glycogen ⇌ branching glycogen  (cytosol)

493. glycogen synthase (UDPGlc) (rxn09398), EC 2.4.1.11
   UDP-glucose + glycogen(n-1) ⇌ UDP + Glycogen  (cytosol)

494. glutamate-5-semialdehyde dehydrogenase (rxn09412), EC 1.2.1.41
   NADH + L-Glutamyl 5-phosphate ⇌ NAD + Phosphate + L-Glutamate5-semialdehyde  (cytosol)

495. fatty-acid--CoA ligase (n-C26:0), peroxisomal (rxn09445), EC 6.2.1.3
   ATP + CoA + H+ + hexacosanoate → PPi + AMP + Hexacosanoyl-CoA  (cytosol)

496. fatty-acid--CoA ligase (n-C24:0), peroxisomal (rxn09446), EC 6.2.1.3
   ATP + CoA + H+ + tetracosanoate → PPi + AMP + Lignoceroyl-CoA  (cytosol)

497. fatty-acid--CoA ligase (octadecynoate) (rxn09447), EC 6.2.1.3
   ATP + CoA + H+ + octadecynoate → PPi + AMP + Octadecynoyl-CoA  (cytosol)

498. 3-hydroxyacyl-CoA dehydratase (3-hydroxyhexacosyl-CoA), peroxisomal (rxn09473), EC 4.2.1.17
   H2O + trans-Hexacos-2-enoyl-CoA ⇌ (S)-3-Hydroxyhexacosyl-CoA  (cytosol)

499. biotin synthase (rxn09531), EC 2.8.1.6
   S + Dethiobiotin → 2 H+ + BIOT  (cytosol)

500. ATP adenylyltransferase (rxn09564), EC 2.7.7.53
   GDP + GTP ⇌ Phosphate + H+ + GppppG  (cytosol)

501. ATP adenylyltransferase (rxn09565), EC 2.7.7.53
   Phosphate + H+ + P1-(5'-adenosyl),P4-(5'-guanosyl) tetraphosphate → ADP + GTP  (cytosol)

502. C-3 sterol dehydrogenase (zymosterol) (rxn09625), EC 5.3.3.1
   NAD + zymosterol intermediate 1 ⇌ NADH + CO2 + zymosterol intermediate 2  (cytosol)

503. C-3 sterol dehydrogenase (4-methylzymosterol) (rxn09626), EC 5.3.3.1
   NAD + intermediate-methylzymosterol-I ⇌ NADH + CO2 + intermediate-methylzymosterol-II  (cytosol)

504. 4-amino-5-hydroxymethyl-2-methylpyrimidine synthetase (rxn09633)
   AIR → Phosphate + Glycolaldehyde + Toxopyrimidine  (cytosol)

505. cytosine 5-methyltransferase (rxn09888), EC 2.1.1.37
   S-Adenosyl-L-methionine + Cytosine → S-Adenosyl-homocysteine + H+ + 5-Methylcytosine  (cytosol)

506. dihydroxy-acid dehydratase (2,3-dihydroxy-3-methylpentanoate) (rxn09889), EC 4.2.1.9
   2,3-Dihydroxy-3-methylvalerate → H2O + (R)-2-Oxo-3-methylpentanoate  (cytosol)

507. alpha-amylase (rxn09952), EC 3.2.1.1
   Starch ⇌ Dextrin  (cytosol)

508. alpha-N-arabinofuranosidase (rxn09988), EC 3.2.1.55
   2 H2O + Arabinan ⇌ 3 L-Arabinose  (cytosol)

509. Salicin 6-phosphate glucohydrolase (rxn09992), EC 3.2.1.86
   H2O + Salicin-6P → D-glucose-6-phosphate + Saligenin  (cytosol)

510. xylan 1,4-beta-xylosidase (rxn09995), EC 3.2.1.37
   H2O + 1,4-beta-D-Xylan ⇌ Xylose  (cytosol)

511. dCMP deaminase (CMP) (rxn10054), EC 3.5.4.12
   H2O + CMP + H+ → NH3 + UMP  (cytosol)

512. NAD kinase (GTP) (rxn10056), EC 2.7.1.23
   NAD + GTP → NADP + GDP  (cytosol)

513. NAD kinase (dGTP) (rxn10058), EC 2.7.1.23
   NAD + dGTP → NADP + dGDP  (cytosol)

514. NAD kinase (dTTP) (rxn10060), EC 2.7.1.23
   NAD + TTP → NADP + dTDP  (cytosol)

515. cob(I)alamin adenosyltransferase (rxn10091), EC 2.5.1.17
   H2O + ATP + Cbl ⇌ Phosphate + PPi + Calomide  (cytosol)

516. CDP-glycerol:poly(glycerophosphate) glycerophosphotransferase (rxn10192), EC 2.7.8.12
   45 CDPglycerol + N-Acetyl-beta-D-mannosaminyl-1,4-N-acetyl-D- glucosaminyldiphosphoundecaprenol → 45 CMP + Prenol-45n teichoic acid  (cytosol)

517. Poly(glycerol-phosphate) alpha-glucosyltransferase (rxn10193), EC 2.4.1.52
   45 UDP-glucose + Prenol-45n teichoic acid → 45 UDP + Prenol-45n teichoic acid-glucose substituted  (cytosol)

518. Teichoic acid (unsubstituted) export (rxn10194), EC 3.6.3.40
   Prenol-45n teichoic acid + Peptidoglycan polymer (n-1 subunits) → Undecaprenylphosphate + glycerol teichoic acid (n=45), linked, unsubstituted  (cytosol)

519. isoheptadecanoyl-phosphatidylserine decarboxylase (rxn10232), EC 4.1.1.65
   CO2 + Diisoheptadecanoylphosphatidylethanolamine → 2 H+ + Diisoheptadecanoylphosphatidylserine  (cytosol)

520. anteisoheptadecanoyl-phosphatidylserine decarboxylase (rxn10233), EC 4.1.1.65
   CO2 + Dianteisoheptadecanoylphosphatidylethanolamine → 2 H+ + Dianteisoheptadecanoylphosphatidylserine  (cytosol)

521. isotetradecanoyl-phosphatidylserine decarboxylase (rxn10234), EC 4.1.1.65
   CO2 + Diisotetradecanoylphosphatidylethanolamine → 2 H+ + Diisotetradecanoylphosphatidylserine  (cytosol)

522. isopentadecanoyl-phosphatidylserine decarboxylase (rxn10235), EC 4.1.1.65
   CO2 + Diisopentadecanoylphosphatidylethanolamine → 2 H+ + Diisopentadecanoylphosphatidylserine  (cytosol)

523. anteisopentadecanoyl-phosphatidylserine decarboxylase (rxn10236), EC 4.1.1.65
   CO2 + Dianteisopentadecanoylphosphatidylethanolamine → 2 H+ + Dianteisopentadecanoylphosphatidylserine  (cytosol)

524. isohexadecanoyl-phosphatidylserine decarboxylase (rxn10237), EC 4.1.1.65
   CO2 + Diisohexadecanoylphosphatidylethanolamine → 2 H+ + Diisohexadecanoylphosphatidylserine  (cytosol)

525. isoheptadecanoyl-Diacylglycerol kinase (rxn10253), EC 2.7.1.107
   ATP + 1,2-Diisoheptadecanoyl-sn-glycerol → ADP + 1,2-diisoheptadecanoyl-sn-glycerol 3-phosphate  (cytosol)

526. anteisoheptadecanoyl-Diacylglycerol kinase (rxn10254), EC 2.7.1.107
   ATP + 1,2-Dianteisoheptadecanoyl-sn-glycerol → ADP + 1,2-dianteisoheptadecanoyl-sn-glycerol 3-phosphate  (cytosol)

527. isotetradecanoyl-Diacylglycerol kinase (rxn10255), EC 2.7.1.107
   ATP + 1,2-Diisotetradecanoyl-sn-glycerol → ADP + 1,2-diisotetradecanoyl-sn-glycerol 3-phosphate  (cytosol)

528. isopentadecanoyl-Diacylglycerol kinase (rxn10256), EC 2.7.1.107
   ATP + 1,2-Diisopentadecanoyl-sn-glycerol → ADP + 1,2-diisopentadecanoyl-sn-glycerol 3-phosphate  (cytosol)

529. anteisopentadecanoyl-Diacylglycerol kinase (rxn10257), EC 2.7.1.107
   ATP + 1,2-Dianteisopentadecanoyl-sn-glycerol → ADP + 1,2-dianteisopentadecanoyl-sn-glycerol 3-phosphate  (cytosol)

530. isohexadecanoyl-Diacylglycerol kinase (rxn10258), EC 2.7.1.107
   ATP + 1,2-Diisohexadecanoyl-sn-glycerol → ADP + 1,2-diisohexadecanoyl-sn-glycerol 3-phosphate  (cytosol)

531. palmitoyl-lipoteichoic acid synthesis (n=24), linked, unsubstituted (rxn10289), EC 2.7.8.12
   24 CDPglycerol + Diglucosyl-1,2 dipalmitoylglycerol → 24 CMP + Palmitoyllipoteichoic acid (n=24), linked, unsubstituted  (cytosol)

532. palmitoyl-lipoteichoic acid synthesis (n=24), linked, glucose substituted (rxn10298), EC 2.4.1.52
   24 UDP-glucose + Palmitoyllipoteichoic acid (n=24), linked, unsubstituted → 24 UDP + Palmitoyllipoteichoic acid (n=24), linked, glucose substituted  (cytosol)

533. myristoyl-lipoteichoic acid synthesis (n=24), linked, unsubstituted (rxn10290), EC 2.7.8.12
   24 CDPglycerol + Diglucosyl-1,2 dimyristoylglycerol → 24 CMP + Myristoyllipoteichoic acid (n=24), linked, unsubstituted  (cytosol)

534. myristoyl-lipoteichoic acid synthesis (n=24), linked, glucose substituted (rxn10299), EC 2.4.1.52
   24 UDP-glucose + Myristoyllipoteichoic acid (n=24), linked, unsubstituted → 24 UDP + Myristoyllipoteichoic acid (n=24), linked, glucose substituted  (cytosol)

535. stearoyl-lipoteichoic acid synthesis (n=24), linked, unsubstituted (rxn10291), EC 2.7.8.12
   24 CDPglycerol + Diglucosyl-1,2 distearoylglycerol → 24 CMP + Stearoyllipoteichoic acid (n=24), linked, unsubstituted  (cytosol)

536. stearoyl-lipoteichoic acid synthesis (n=24), linked, glucose substituted (rxn10300), EC 2.4.1.52
   24 UDP-glucose + Stearoyllipoteichoic acid (n=24), linked, unsubstituted → 24 UDP + Stearoyllipoteichoic acid (n=24), linked, glucose substituted  (cytosol)

537. isoheptadecanoyl-lipoteichoic acid synthesis (n=24), linked, unsubstituted (rxn10292), EC 2.7.8.12
   24 CDPglycerol + Diglucosyl-1,2 diisoheptadecanoylglycerol → 24 CMP + Isoheptadecanoyllipoteichoic acid (n=24), linked, unsubstituted  (cytosol)

538. isoheptadecanoyl-lipoteichoic acid synthesis (n=24), linked, glucose substituted (rxn10301), EC 2.4.1.52
   24 UDP-glucose + Isoheptadecanoyllipoteichoic acid (n=24), linked, unsubstituted → 24 UDP + Isoheptadecanoyllipoteichoic acid (n=24), linked, glucose substituted  (cytosol)

539. anteisoheptadecanoyl-lipoteichoic acid synthesis (n=24), linked, unsubstituted (rxn10293), EC 2.7.8.12
   24 CDPglycerol + Diglucosyl-1,2 dianteisoheptadecanoylglycerol → 24 CMP + Anteisoheptadecanoyllipoteichoic acid (n=24), linked, unsubstituted  (cytosol)

540. anteisoheptadecanoyl-lipoteichoic acid synthesis (n=24), linked, glucose substituted (rxn10302), EC 2.4.1.52
   24 UDP-glucose + Anteisoheptadecanoyllipoteichoic acid (n=24), linked, unsubstituted → 24 UDP + Anteisoheptadecanoyllipoteichoic acid (n=24), linked, glucose substituted  (cytosol)

541. isotetradecanoyl-lipoteichoic acid synthesis (n=24), linked, unsubstituted (rxn10294), EC 2.7.8.12
   24 CDPglycerol + Diglucosyl-1,2 diisotetradecanoylglycerol → 24 CMP + Isotetradecanoyllipoteichoic acid (n=24), linked, unsubstituted  (cytosol)

542. isotetradecanoyl-lipoteichoic acid synthesis (n=24), linked, glucose substituted (rxn10303), EC 2.4.1.52
   24 UDP-glucose + Isotetradecanoyllipoteichoic acid (n=24), linked, unsubstituted → 24 UDP + Isotetradecanoyllipoteichoic acid (n=24), linked, glucose substituted  (cytosol)

543. isopentadecanoyl-lipoteichoic acid synthesis (n=24), linked, unsubstituted (rxn10295), EC 2.7.8.12
   24 CDPglycerol + Diglucosyl-1,2 diisopentadecanoylglycerol → 24 CMP + Isopentadecanoyllipoteichoic acid (n=24), linked, unsubstituted  (cytosol)

544. isopentadecanoyl-lipoteichoic acid synthesis (n=24), linked, glucose substituted (rxn10304), EC 2.4.1.52
   24 UDP-glucose + Isopentadecanoyllipoteichoic acid (n=24), linked, unsubstituted → 24 UDP + Isopentadecanoyllipoteichoic acid (n=24), linked, glucose substituted  (cytosol)

545. anteisopentadecanoyl-lipoteichoic acid synthesis (n=24), linked, unsubstituted (rxn10296), EC 2.7.8.12
   24 CDPglycerol + Diglucosyl-1,2 dianteisopentadecanoylglycerol → 24 CMP + Anteisopentadecanoyllipoteichoic acid (n=24), linked, unsubstituted  (cytosol)

546. anteisopentadecanoyl-lipoteichoic acid synthesis (n=24), linked, glucose substituted (rxn10305), EC 2.4.1.52
   24 UDP-glucose + Anteisopentadecanoyllipoteichoic acid (n=24), linked, unsubstituted → 24 UDP + Anteisopentadecanoyllipoteichoic acid (n=24), linked, glucose substituted  (cytosol)

547. isohexadecanoyl-lipoteichoic acid synthesis (n=24), linked, unsubstituted (rxn10297), EC 2.7.8.12
   24 CDPglycerol + Diglucosyl-1,2 diisohexadecanoylglycerol → 24 CMP + Isohexadecanoyllipoteichoic acid (n=24), linked, unsubstituted  (cytosol)

548. isohexadecanoyl-lipoteichoic acid synthesis (n=24), linked, glucose substituted (rxn10306), EC 2.4.1.52
   24 UDP-glucose + Isohexadecanoyllipoteichoic acid (n=24), linked, unsubstituted → 24 UDP + Isohexadecanoyllipoteichoic acid (n=24), linked, glucose substituted  (cytosol)

549. S-Adenosyl-L-methionine:tRNA (uracil-5-)-methyltransferase (rxn11547), EC 2.1.1.35
   S-Adenosyl-L-methionine + tRNA uridine → S-Adenosyl-homocysteine + H+ + tRNA containing thymine  (cytosol)

550. S-Adenosyl-L-methionine:tRNA (guanine-N1-)-methyltransferase (rxn11548), EC 2.1.1.31
   S-Adenosyl-L-methionine + tRNA guanine → S-Adenosyl-homocysteine + H+ + tRNA containing N1-methylguanine  (cytosol)

551. S-Adenosyl-L-methionine:tRNA (guanine-N7-)-methyltransferase (rxn11550), EC 2.1.1.33
   S-Adenosyl-L-methionine + tRNA guanine → S-Adenosyl-homocysteine + tRNA containing N7-methylguanine  (cytosol)

552. S-Adenosyl-L-methionine:tRNA (uracil-5-)-methyltransferase (rxn11951), EC 2.1.1.35
   S-Adenosyl-L-methionine + tRNA UpsiC → S-Adenosyl-homocysteine + H+ + tRNA TpsiC  (cytosol)

553. Plasmenylcholine 2-acylhydrolase (rxn11977), EC 3.1.1.4
   H2O + Plasmenylcholine → Carboxylic acid + H+ + 1-Alkenylglycerophosphocholine  (cytosol)

554. ferrochelatase (rxn12218)
   Fe2+ + Protoporphyrin ⇌ Heme + 2 H+  (cytosol)

555. (3R)-3-Hydroxyacyl-CoA:NADP+ oxidoreductase (rxn12767), EC 1.1.1.36
   NADPH + H+ + 3-Oxodecanoyl-CoA ⇌ NADP + (R)-Hydroxydecanoyl-CoA  (cytosol)

556. (R)-Hydroxyacyl-CoA:NADP oxidoreductase (rxn12768), EC 1.1.1.36
   NADPH + H+ + 3-Oxododecanoyl-CoA ⇌ NADP + (R)-3-Hydroxydodecanoyl-CoA  (cytosol)

557. (3R)-3-Hydroxyacyl-CoA:NADP+ oxidoreductase (rxn12769), EC 1.1.1.36
   NADPH + H+ + 3-Oxotetradecanoyl-CoA ⇌ NADP + (R)-3-hydroxytetradecanoyl-coa  (cytosol)

558. (3R)-3-Hydroxyacyl-CoA:NADP+ oxidoreductase (rxn12770), EC 1.1.1.36
   NADPH + H+ + 3-Oxohexanoyl-CoA ⇌ NADP + (R)-Hydroxyhexanoyl-CoA  (cytosol)

559. (3R)-3-Hydroxyacyl-CoA:NADP+ oxidoreductase (rxn12771), EC 1.1.1.36
   NADPH + H+ + 3-Oxooctanoyl-CoA ⇌ NADP + (R)-Hydroxyoctanoyl-CoA  (cytosol)

560. 3-Hydroxybutyryl-CoA-hydratase (rxn13420)
   H2O + Crotonyl-CoA ⇌ 3-Hydroxybutyryl-CoA  (cytosol)

561. 3-Hydroxybutyryl-CoA-reductase (rxn13421)
   NAD + 3-Hydroxybutyryl-CoA ⇌ NADH + H+ + Acetoacetyl-CoA  (cytosol)

562. ferredoxin-NADP reductase (rxn13705), EC 1.18.1.2
   NADP + H+ + ferrodoxin (reduced form 4:2) ⇌ NADPH + ferrodoxin (oxidized form 4:2)  (cytosol)

563. proline oxidase (rxn13741), EC 1.5.1.2
   L-Proline + Ubiquinone-8 → H+ + 1-Pyrroline-5-carboxylate + Ubiquinol-8  (cytosol)

564. Peptidoglycan subunit synthesis (rxn13936)
   2 Undecaprenyl-diphospho-N-acetylmuramoyl--N-acetylglucosamine-L-ala-D-glu-meso-2-6-diaminopimeloyl-D-ala-D-ala → 2 H+ + 2 Bactoprenyl diphosphate + two linked disacharide pentapeptide murein units (uncrosslinked, middle of chain)  (cytosol)

565. ATP:N-acetyl-D-hexosamine 1-phosphotransferase (rxn14093), EC 2.7.1.162
   ATP + N-Acetyl-D-hexosamine ⇌ ADP + N-Acetyl-alpha-D-hexosamine 1-phosphate  (cytosol)

566. [enzyme]-S-sulfanylcysteine:tRNA-uridine sulfurtransferase(ATP-hydrolysing) (rxn14132), EC 2.8.1.4
   ATP + tRNA uridine + C15812 ⇌ PPi + AMP + C15811 + tRNA containing s2U  (cytosol)

567. AMP,sulfite:(acceptor) oxidoreductase (rxn03371), EC 1.8.99.2
   AMP + Cytochrome c3+ + Selenite → 2 H+ + Cytochrome c2+ + Adenylylselenate  (cytosol)

568. AMP,sulfite:(acceptor) oxidoreductase (rxn13994), EC 1.8.99.2
   2 Cytochrome c2+ + Adenylylselenate → AMP + 2 Cytochrome c3+ + Selenite  (cytosol)

569. ATP:adenylylsulfate 3'-phosphotransferase (rxn03372), EC 2.7.1.25
   ATP + Adenylylselenate ⇌ ADP + H+ + 3'-Phosphoadenylylselenate  (cytosol)

570. ATP:[protein]-L-tyrosine O-phosphotransferase (receptor-type) (rxn06181), EC 2.7.10.1, 2.7.10.2, 2.7.12.1, 2.7.12.2
   ATP + Protein tyrosine → ADP + Protein tyrosine phosphate  (cytosol)

571. Protein-tyrosine-phosphate phosphohydrolase (rxn06182), EC 3.1.3.48
   H2O + Protein tyrosine phosphate → Phosphate + H+ + Protein tyrosine  (cytosol)

572. Alditol:NAD+ 1-oxidoreductase (rxn06252), EC 1.1.1.21
   NADH + H+ + Aldose → NAD + Alditol  (cytosol)

573. Alditol:NADP+ 1-oxidoreductase (rxn06253), EC 1.1.1.21
   NADP + Alditol ⇌ NADPH + H+ + Aldose  (cytosol)